Aradu.3P75R targets (part 1 of 2)
Arachis duranensis, PlantRegMap

Method: promoter scan with the factor's binding motif, no further support

Genes with the motif in their promoter (2628):
Aradu.719RT, Aradu.T02SH, Aradu.ZA2RQ, Aradu.3E2SZ, Aradu.BM9RZ, Aradu.6P807, Aradu.52T5J, Aradu.M73HN, Aradu.J7CRS, Aradu.B6WV3, Aradu.132A2, Aradu.G5LST, Aradu.8D34S, Aradu.DW5K2, Aradu.H324N, Aradu.KQ4EG, Aradu.9B0JF, Aradu.D7ILP, Aradu.TA18F, Aradu.MQ8TY, Aradu.ZK8BL, Aradu.GY426, Aradu.6G7Z9, Aradu.9T5I3, Aradu.JB4XJ,
Aradu.1I695, Aradu.W6AG6, Aradu.K1AQY, Aradu.A2JSU, Aradu.0D4UY, Aradu.E2930, Aradu.KB7BY, Aradu.39VM0, Aradu.QR1UU, Aradu.G6N6R, Aradu.DP0S5, Aradu.4GU9T, Aradu.4S8GV, Aradu.KR62J, Aradu.EFU60, Aradu.LL6JS, Aradu.IFZ2Q, Aradu.Y3KT7, Aradu.NXH8Y, Aradu.B87IU, Aradu.M96PR, Aradu.1D4XY, Aradu.D0Z4W, Aradu.G9994, Aradu.XQZ5U,
Aradu.0H2L9, Aradu.YQW51, Aradu.CGP74, Aradu.CMW02, Aradu.ZSQ2M, Aradu.XY90R, Aradu.26FXG, Aradu.054T2, Aradu.6L4QF, Aradu.QQ3CC, Aradu.7Q1FC, Aradu.JQQ3G, Aradu.7I8PK, Aradu.AKN5A, Aradu.5T3LK, Aradu.161U1, Aradu.RTJ96, Aradu.97V2G, Aradu.8IN8U, Aradu.1K1MI, Aradu.WU5AJ, Aradu.6X17U, Aradu.NNU0Y, Aradu.42UNZ, Aradu.R9LPU,
Aradu.IEH48, Aradu.8007J, Aradu.D2MSY, Aradu.BAN8L, Aradu.2597P, Aradu.3LE6B, Aradu.3TC3I, Aradu.CY1V6, Aradu.A1BAQ, Aradu.CRB2F, Aradu.K2WQP, Aradu.2Z2ZU, Aradu.L4IDY, Aradu.U677M, Aradu.J3J02, Aradu.I1DRB, Aradu.3BG6B, Aradu.UJ61F, Aradu.35EYG, Aradu.AC525, Aradu.9F1DZ, Aradu.76EJ2, Aradu.EQF60, Aradu.MI1NV, Aradu.M8L82,
Aradu.KE0W0, Aradu.R7141, Aradu.QV0NG, Aradu.X022E, Aradu.P052Q, Aradu.SX168, Aradu.R6QWA, Aradu.R9SMF, Aradu.8T9B7, Aradu.HV63T, Aradu.U61TW, Aradu.PJ78V, Aradu.P2LEZ, Aradu.Z2J2V, Aradu.87JYI, Aradu.99D4T, Aradu.MM4KN, Aradu.P81TA, Aradu.TV3YY, Aradu.BR0NQ, Aradu.5F5TI, Aradu.65TUK, Aradu.D33UF, Aradu.QRL9T, Aradu.6V7Q3,
Aradu.R5RDK, Aradu.20BN9, Aradu.HL03T, Aradu.4S34G, Aradu.3HW1V, Aradu.Y2MPG, Aradu.A45R9, Aradu.6T7HV, Aradu.FNF23, Aradu.V1SVR, Aradu.G855J, Aradu.M1DIQ, Aradu.7H3UM, Aradu.L0E9K, Aradu.VA1B1, Aradu.IGS6P, Aradu.B5E0M, Aradu.CI3JS, Aradu.642DN, Aradu.R4BPQ, Aradu.ZXE5G, Aradu.7B3WN, Aradu.69EX1, Aradu.ZD4RH, Aradu.XT4MR,
Aradu.N1G41, Aradu.L7A06, Aradu.5B569, Aradu.D47ZF, Aradu.1XR4F, Aradu.L72YP, Aradu.71U5F, Aradu.1EI8I, Aradu.WG98W, Aradu.M3E8Y, Aradu.99MWA, Aradu.Z6NV1, Aradu.Q04UM, Aradu.KG94L, Aradu.5T4Y9, Aradu.Y3ZNL, Aradu.41S2L, Aradu.D7W41, Aradu.1T1YL, Aradu.QB62W, Aradu.8DQ0I, Aradu.ALL53, Aradu.V5PAD, Aradu.39RVW, Aradu.1QY4W,
Aradu.F5RAA, Aradu.J2W1Q, Aradu.C6KUC, Aradu.LRS1M, Aradu.J5980, Aradu.V2846, Aradu.MZ5UW, Aradu.AA7CA, Aradu.T7EMW, Aradu.VS173, Aradu.Y16TP, Aradu.QRV7H, Aradu.54E1H, Aradu.92GTL, Aradu.EA8UV, Aradu.9Q93X, Aradu.QE2M1, Aradu.7470I, Aradu.83SLC, Aradu.J2KBL, Aradu.YU7U4, Aradu.KS3VF, Aradu.4IC4Q, Aradu.P0MQQ, Aradu.P8DJL,
Aradu.16E7C, Aradu.P9H52, Aradu.CE4TZ, Aradu.4D46G, Aradu.VD33L, Aradu.CI09B, Aradu.L7FSS, Aradu.PD4CT, Aradu.K19EN, Aradu.03MDB, Aradu.VV517, Aradu.L7SUI, Aradu.1FN60, Aradu.XI84Q, Aradu.4L0F2, Aradu.377X2, Aradu.JV6J2, Aradu.PH4X0, Aradu.S7Z97, Aradu.D8W3H, Aradu.PCR79, Aradu.LC3C1, Aradu.1Q29T, Aradu.0N4LI, Aradu.7023E,
Aradu.0MW4L, Aradu.SC3I7, Aradu.11IDU, Aradu.YFE7K, Aradu.P4PR7, Aradu.61FU3, Aradu.P7H6T, Aradu.M3PBU, Aradu.TF9ZM, Aradu.VV8NG, Aradu.VPC5P, Aradu.CJ47Z, Aradu.JX2JS, Aradu.0KQ9H, Aradu.BKX2Z, Aradu.L7IQ5, Aradu.8Q40H, Aradu.P7V2Q, Aradu.UP4F5, Aradu.KY001, Aradu.8P6BN, Aradu.SW1CB, Aradu.70PGX, Aradu.EWP9T, Aradu.HZ8IS,
Aradu.N4ZW2, Aradu.KL7YG, Aradu.IPN47, Aradu.D1GNJ, Aradu.MJ4G9, Aradu.PYL30, Aradu.4Y2WU, Aradu.26K9K, Aradu.G97XD, Aradu.E80AX, Aradu.S9HVX, Aradu.7ZI8V, Aradu.IF1FB, Aradu.D81H5, Aradu.KA6UQ, Aradu.GW6SP, Aradu.86C6D, Aradu.CX437, Aradu.H95GE, Aradu.SX22B, Aradu.V874L, Aradu.Z8XXM, Aradu.N624Z, Aradu.TPT08, Aradu.WA3NF,
Aradu.43917, Aradu.UEE29, Aradu.VL3AQ, Aradu.Q4764, Aradu.N8EHT, Aradu.CWT7S, Aradu.SD5GW, Aradu.J0AF9, Aradu.JPN6T, Aradu.04Y0M, Aradu.R83ZM, Aradu.RV5FT, Aradu.NBR6H, Aradu.BPZ0W, Aradu.Y42YC, Aradu.T1H3M, Aradu.RE25L, Aradu.X6L73, Aradu.LC02Q, Aradu.ZRQ5L, Aradu.808NS, Aradu.5YQ7H, Aradu.NK0QH, Aradu.185U9, Aradu.Q8BYL,
Aradu.JYC3Z, Aradu.RT17Y, Aradu.KXM4V, Aradu.J4QHS, Aradu.6CW5S, Aradu.9K9KZ, Aradu.7HE2F, Aradu.TC2V6, Aradu.29HGX, Aradu.Q4LZ3, Aradu.T81UV, Aradu.B8JPS, Aradu.CGM8T, Aradu.XGX26, Aradu.JE1YV, Aradu.DQ8RC, Aradu.VHJ4V, Aradu.15V6W, Aradu.DBX31, Aradu.S6LVZ, Aradu.WKA92, Aradu.K4TW5, Aradu.4R4U4, Aradu.V2N56, Aradu.XSZ7L,
Aradu.QWS13, Aradu.P6G7K, Aradu.D0JNL, Aradu.65GKN, Aradu.7L64T, Aradu.3E55M, Aradu.TBV51, Aradu.Y8JFZ, Aradu.8V3QK, Aradu.KPP3S, Aradu.N6M6P, Aradu.A13V2, Aradu.8N97U, Aradu.S6K6E, Aradu.64Z0M, Aradu.37RMG, Aradu.VG8PL, Aradu.3L3H2, Aradu.KDH0U, Aradu.Y1Q5E, Aradu.I664D, Aradu.ZA6BZ, Aradu.G0QWJ, Aradu.G54CE, Aradu.U9IPR,
Aradu.LX34A, Aradu.KW0UC, Aradu.9R07T, Aradu.VIW1E, Aradu.0QH3E, Aradu.28EXN, Aradu.41W58, Aradu.L5GD0, Aradu.ZH4FK, Aradu.EB4A5, Aradu.H8XF8, Aradu.Z3TSR, Aradu.YQJ21, Aradu.N1MVU, Aradu.4Z7GD, Aradu.W3VUI, Aradu.92LSD, Aradu.S8QXC, Aradu.XP7DA, Aradu.9C7Q3, Aradu.RBU21, Aradu.HUP7E, Aradu.09JHP, Aradu.TML8X, Aradu.NC53W,
Aradu.88JR3, Aradu.VFW4W, Aradu.0E2FW, Aradu.CS6JB, Aradu.B5YI6, Aradu.0JJ1L, Aradu.PL7IJ, Aradu.B3M1Z, Aradu.X0HJW, Aradu.IQK2T, Aradu.A2NGY, Aradu.92EBJ, Aradu.J5L1K, Aradu.VJ0DE, Aradu.W47IW, Aradu.F4VRK, Aradu.84H5S, Aradu.KUB07, Aradu.PAB4X, Aradu.3ZA95, Aradu.SN2FC, Aradu.L6KHA, Aradu.XVQ8N, Aradu.X513P, Aradu.U6094,
Aradu.CU0M3, Aradu.PD3AE, Aradu.V3W90, Aradu.66N80, Aradu.I7NYB, Aradu.4GP7H, Aradu.S1IG7, Aradu.8B117, Aradu.C65E5, Aradu.C102A, Aradu.43KV4, Aradu.DJ63N, Aradu.8Z4L7, Aradu.5FC5D, Aradu.E00I3, Aradu.ADC4D, Aradu.G01FC, Aradu.U0KK7, Aradu.72SHM, Aradu.22IYP, Aradu.SVV7Y, Aradu.UI584, Aradu.D40PF, Aradu.2C7V1, Aradu.T2FA9,
Aradu.DLY9D, Aradu.A9DAK, Aradu.RD1DJ, Aradu.LHA5Z, Aradu.0124J, Aradu.47ZL6, Aradu.IID48, Aradu.ZV7LR, Aradu.W8PQD, Aradu.CQ2B1, Aradu.5X1SL, Aradu.DCQ49, Aradu.WGX9A, Aradu.N5GUP, Aradu.P6GLL, Aradu.KBU6G, Aradu.J93DN, Aradu.P535S, Aradu.5G0HF, Aradu.YL6AN, Aradu.MJ83N, Aradu.R53R7, Aradu.G7YEW, Aradu.Y2B0V, Aradu.U7EQR,
Aradu.G9TPP, Aradu.36UYV, Aradu.JX8TL, Aradu.7866E, Aradu.GYC0Q, Aradu.01CU7, Aradu.V22C1, Aradu.0GN3Y, Aradu.N5EXG, Aradu.6DQ7W, Aradu.PH3JT, Aradu.H9IK5, Aradu.2952M, Aradu.96IM0, Aradu.4M6TJ, Aradu.FG7MN, Aradu.T61Z7, Aradu.Y3NX2, Aradu.S3AS8, Aradu.6AJ68, Aradu.S4Q0J, Aradu.R5JX6, Aradu.RF6NR, Aradu.PN741, Aradu.0ZI26,
Aradu.1WN61, Aradu.898CQ, Aradu.N83UP, Aradu.SI8I0, Aradu.XQ725, Aradu.FFW2J, Aradu.DZ4LR, Aradu.C0UE9, Aradu.Z2H09, Aradu.W7JB7, Aradu.X624Z, Aradu.E7CY7, Aradu.X9SEL, Aradu.EB5L3, Aradu.B6PKG, Aradu.L3T6C, Aradu.R9EDT, Aradu.YWN27, Aradu.TLE1X, Aradu.FSX7T, Aradu.Q8YUB, Aradu.9EK5D, Aradu.IL93I, Aradu.2M0JM, Aradu.H65EF,
Aradu.Z0XWC, Aradu.U526H, Aradu.N19AE, Aradu.AU4WK, Aradu.Z5A2W, Aradu.1DI02, Aradu.MBE19, Aradu.T0KE9, Aradu.UBY9D, Aradu.G4JAG, Aradu.V1AME, Aradu.N48P2, Aradu.3365C, Aradu.0D5TR, Aradu.TI0J6, Aradu.UK6QI, Aradu.8247R, Aradu.Q50CI, Aradu.I3REE, Aradu.X7LLL, Aradu.94PRJ, Aradu.VR1LX, Aradu.84MS6, Aradu.8T2IT, Aradu.J3SRZ,
Aradu.I7XNM, Aradu.694KT, Aradu.5EH0M, Aradu.JYB7T, Aradu.IN8R6, Aradu.0JV1U, Aradu.JT1K4, Aradu.83GR3, Aradu.40ZY5, Aradu.M8PFR, Aradu.AP6U8, Aradu.5QJ48, Aradu.E77FB, Aradu.EM87N, Aradu.QD6T9, Aradu.I72AU, Aradu.RHI8U, Aradu.S21BA, Aradu.QR1QP, Aradu.6N96V, Aradu.C66R5, Aradu.2ZQ00, Aradu.Z57MY, Aradu.FC172, Aradu.8LE5E,
Aradu.35B90, Aradu.QQF5Y, Aradu.XX8RS, Aradu.25DTU, Aradu.ALT43, Aradu.LIH6D, Aradu.DUF7S, Aradu.53XFT, Aradu.SGZ3W, Aradu.H3ZZK, Aradu.P3UTG, Aradu.UBN0Y, Aradu.HG6CP, Aradu.C2P73, Aradu.N1NIY, Aradu.IWP5F, Aradu.Z87LD, Aradu.QI7QB, Aradu.5RY52, Aradu.E41UY, Aradu.MME7S, Aradu.5ZW8L, Aradu.BN8ZR, Aradu.HBR6D, Aradu.XG0CI,
Aradu.HVG4L, Aradu.04GDY, Aradu.U37M2, Aradu.DJW6E, Aradu.C1HUG, Aradu.6U1SD, Aradu.64B3S, Aradu.JWF85, Aradu.VTE0U, Aradu.18HYX, Aradu.KU05P, Aradu.3RT4N, Aradu.5K5I7, Aradu.26AKA, Aradu.ZT0RA, Aradu.0N117, Aradu.G8QGB, Aradu.44DMI, Aradu.EWZ0P, Aradu.5V273, Aradu.82JKP, Aradu.I0IKB, Aradu.YS8K9, Aradu.6082J, Aradu.G6W3S,
Aradu.X6LRW, Aradu.J9IA2, Aradu.2F47R, Aradu.M1ZGJ, Aradu.V8WIK, Aradu.WV2AU, Aradu.LA26X, Aradu.ZGR3J, Aradu.06GIQ, Aradu.2BH21, Aradu.F3JW2, Aradu.B0RGQ, Aradu.WDX5A, Aradu.J22W7, Aradu.W79GG, Aradu.HAD5C, Aradu.59RNH, Aradu.MW1NF, Aradu.K358E, Aradu.V9V3G, Aradu.UFP85, Aradu.92CC5, Aradu.IZK56, Aradu.TI2TK, Aradu.H02TL,
Aradu.5V1DP, Aradu.5IQ6T, Aradu.U41C8, Aradu.UN7ZL, Aradu.XQF70, Aradu.1661Y, Aradu.Q2W1L, Aradu.N2SI1, Aradu.KH3GJ, Aradu.TYG98, Aradu.G1J98, Aradu.D8Z9X, Aradu.QKF64, Aradu.81PSX, Aradu.BD7BL, Aradu.356IA, Aradu.FLL77, Aradu.L6BHU, Aradu.62VMC, Aradu.SN9EF, Aradu.U37VI, Aradu.YVQ0T, Aradu.5LT5X, Aradu.523JD, Aradu.L1FL0,
Aradu.5NX6V, Aradu.INW8Z, Aradu.G9J75, Aradu.1Y660, Aradu.Y8PPD, Aradu.P6666, Aradu.ZV8AX, Aradu.F498Z, Aradu.RN3WX, Aradu.T55NY, Aradu.XIM1R, Aradu.1G05H, Aradu.F3Z3V, Aradu.EQG1T, Aradu.49Y5V, Aradu.BFS1P, Aradu.DQ5Z9, Aradu.FGM13, Aradu.EYP74, Aradu.HP2WB, Aradu.ED9IS, Aradu.LM14U, Aradu.Q8NLW, Aradu.LMK9U, Aradu.X6QN1,
Aradu.M8JHF, Aradu.K6MA4, Aradu.PS5GJ, Aradu.VY3C1, Aradu.CV594, Aradu.GF39G, Aradu.ZX0TH, Aradu.Z6UH4, Aradu.TGV6P, Aradu.IU8T6, Aradu.QWP4U, Aradu.KWQ5V, Aradu.TGY3R, Aradu.VM88U, Aradu.V1Z6T, Aradu.N49RI, Aradu.K4QDB, Aradu.6A0WH, Aradu.E36SP, Aradu.45LF4, Aradu.WH4C4, Aradu.SMR94, Aradu.VM1WJ, Aradu.CID5I, Aradu.Q587S,
Aradu.5M43J, Aradu.TB2SU, Aradu.QDB5N, Aradu.BT2BS, Aradu.R66UF, Aradu.U028U, Aradu.F7KD6, Aradu.X8LK6, Aradu.6JI26, Aradu.QKT5N, Aradu.P9TWB, Aradu.08Y7C, Aradu.502TC, Aradu.3T2U9, Aradu.WUX7K, Aradu.0S9KB, Aradu.4206R, Aradu.VXK5T, Aradu.PT6YJ, Aradu.Y9EKK, Aradu.P73FJ, Aradu.LQC4C, Aradu.H0PJH, Aradu.IS5KZ, Aradu.AZ422,
Aradu.8SH4F, Aradu.JC17G, Aradu.L5LGV, Aradu.PHY21, Aradu.8RX2Y, Aradu.262W4, Aradu.54E80, Aradu.BI2TM, Aradu.YB498, Aradu.88KLW, Aradu.5LM0H, Aradu.K909Y, Aradu.425TL, Aradu.S653S, Aradu.17HPD, Aradu.A800N, Aradu.8PY3G, Aradu.G90WF, Aradu.1SG73, Aradu.A3E1X, Aradu.2HR11, Aradu.T4W22, Aradu.MX2L0, Aradu.BXD3B, Aradu.44A4W,
Aradu.EE5WU, Aradu.Y5GD6, Aradu.1676F, Aradu.26PK0, Aradu.2TW0K, Aradu.0ME59, Aradu.RBN0G, Aradu.Y3EGS, Aradu.M7YN6, Aradu.274X2, Aradu.DA7MW, Aradu.W20Z3, Aradu.T9WAY, Aradu.W8ULV, Aradu.51RWV, Aradu.FSY41, Aradu.4L6UC, Aradu.Y710Z, Aradu.HY7TP, Aradu.1ZD47, Aradu.DD1PY, Aradu.85G1X, Aradu.XD6XT, Aradu.2D05G, Aradu.2879T,
Aradu.N1VYM, Aradu.BG4KA, Aradu.VV18K, Aradu.93C9I, Aradu.Z2ANL, Aradu.4G00W, Aradu.03ZPL, Aradu.19FU1, Aradu.H9KGX, Aradu.R0SCI, Aradu.W3YFQ, Aradu.X4LTN, Aradu.0EL8X, Aradu.04GA0, Aradu.T0H4B, Aradu.DV49N, Aradu.R3HWW, Aradu.87AIU, Aradu.Q6GPN, Aradu.5U5XT, Aradu.I9A5P, Aradu.LC1QH, Aradu.TY0GZ, Aradu.X0LSU, Aradu.3M06R,
Aradu.MU0PR, Aradu.RA5XM, Aradu.S2FKH, Aradu.FT7IR, Aradu.KJJ3J, Aradu.RG1TI, Aradu.H7XW9, Aradu.73C42, Aradu.25I0S, Aradu.PQ5R3, Aradu.16KLI, Aradu.227HP, Aradu.GS201, Aradu.K58RK, Aradu.42MBK, Aradu.4KT3S, Aradu.8JZ82, Aradu.3LU35, Aradu.XK5QW, Aradu.YI8DE, Aradu.G8BZQ, Aradu.865GB, Aradu.8SL6P, Aradu.EQ095, Aradu.BR1UF,
Aradu.PI1VW, Aradu.BV189, Aradu.BP57Z, Aradu.B8CGN, Aradu.IB5A8, Aradu.FAY1C, Aradu.F5NV3, Aradu.AK6DG, Aradu.XC0HA, Aradu.PLL31, Aradu.766P6, Aradu.AB9GK, Aradu.IGN4H, Aradu.RS5KC, Aradu.1XJ5E, Aradu.WFR7G, Aradu.R9LRR, Aradu.I5AYE, Aradu.X018C, Aradu.L5LVS, Aradu.7WJ9D, Aradu.Q9KY5, Aradu.CM4PY, Aradu.Z0K1G, Aradu.PKW10,
Aradu.MP9TZ, Aradu.SH88G, Aradu.W2VXV, Aradu.N7TR4, Aradu.N6FMH, Aradu.XC1WF, Aradu.PJ4TM, Aradu.HTQ6U, Aradu.33TM5, Aradu.TH69N, Aradu.12KEC, Aradu.BYN2Y, Aradu.HIV2G, Aradu.TB70V, Aradu.C5AKB, Aradu.AZ0SX, Aradu.2Q6VD, Aradu.Q3XX4, Aradu.L53P4, Aradu.2X6EM, Aradu.EGP2W, Aradu.W59W1, Aradu.G40SC, Aradu.DL0TN, Aradu.XS0NY,
Aradu.V0J59, Aradu.I2SDM, Aradu.GM25T, Aradu.8AE4C, Aradu.SE870, Aradu.WV5HP, Aradu.RGC9H, Aradu.DBP4R, Aradu.ZG979, Aradu.3E1ZE, Aradu.QVC80, Aradu.L8GV9, Aradu.8T1I8, Aradu.YH7MJ, Aradu.PDT3I, Aradu.W5GQC, Aradu.LF04V, Aradu.9XT7X, Aradu.D90BF, Aradu.VDA9L, Aradu.65ZNS, Aradu.4F9D9, Aradu.PM81Q, Aradu.XE68Z, Aradu.6W1W6,
Aradu.90Y86, Aradu.J32MK, Aradu.RZ05D, Aradu.T7S9P, Aradu.W9K1H, Aradu.87AY8, Aradu.CLZ5M, Aradu.KG1UW, Aradu.W6UPL, Aradu.QPZ5M, Aradu.283VB, Aradu.FVA73, Aradu.EAF17, Aradu.JL31U, Aradu.8K0VW, Aradu.D0I1J, Aradu.F8XIB, Aradu.1MJ3W, Aradu.7JE3P, Aradu.EL623, Aradu.4985V, Aradu.M3CK1, Aradu.KY78Q, Aradu.34ACD, Aradu.ZHD9S,
Aradu.A1EFP, Aradu.426MY, Aradu.NM5KH, Aradu.SP6H0, Aradu.PL0L2, Aradu.45HYJ, Aradu.A9RVD, Aradu.P9YG3, Aradu.YF7CH, Aradu.ZB9R1, Aradu.JUJ81, Aradu.XLP63, Aradu.H4H2K, Aradu.59NQ7, Aradu.GRE8B, Aradu.R9XZF, Aradu.P1CU1, Aradu.2V0VG, Aradu.D8UEG, Aradu.Q9FU4, Aradu.28EZY, Aradu.AUY5X, Aradu.D4A83, Aradu.RP1BS, Aradu.CDT2R,
Aradu.FTI95, Aradu.4S9LT, Aradu.G9V5D, Aradu.WEZ9F, Aradu.KLS6P, Aradu.MRA83, Aradu.5DM5A, Aradu.E8W7M, Aradu.7286N, Aradu.W79P6, Aradu.SB62Q, Aradu.N132V, Aradu.Z9NYC, Aradu.AGQ1J, Aradu.G6WSD, Aradu.VW5I8, Aradu.J8IPD, Aradu.0T3JK, Aradu.HF3LG, Aradu.A9UGC, Aradu.K9P9T, Aradu.E6WIZ, Aradu.09QQW, Aradu.FT2GN, Aradu.H7DF4,
Aradu.92ILA, Aradu.VRK1P, Aradu.3C582, Aradu.K0ZK9, Aradu.FAG1P, Aradu.D7Y0Z, Aradu.6F6U5, Aradu.M0KHJ, Aradu.XBR45, Aradu.VU9CQ, Aradu.WQ585, Aradu.EN9HR, Aradu.780AB, Aradu.YT8VJ, Aradu.D1DFN, Aradu.DA17R, Aradu.RND4W, Aradu.A4QZ4, Aradu.HG8HI, Aradu.94J1A, Aradu.I3T4E, Aradu.7C164, Aradu.39J5S, Aradu.SJ2KY, Aradu.D1W40,
Aradu.KT6I1, Aradu.EJB44, Aradu.3UE4N, Aradu.NA64A, Aradu.U28FQ, Aradu.M5QA3, Aradu.7F28B, Aradu.VAW7S, Aradu.Y1399, Aradu.M1KTG, Aradu.R77I5, Aradu.52QQD, Aradu.C6I2X, Aradu.JV6V7, Aradu.Q37ME, Aradu.E20QS, Aradu.XUN74, Aradu.EX5YL, Aradu.N5L6U, Aradu.V3GCE, Aradu.7H3TJ, Aradu.DW77L, Aradu.Y4TRH, Aradu.NU7EZ, Aradu.QJ0HH,
Aradu.JRR3K, Aradu.0TG7W, Aradu.TI385, Aradu.4W6HY, Aradu.03JUT, Aradu.KNP7I, Aradu.XI086, Aradu.UAB6A, Aradu.TSY93, Aradu.FK6GI, Aradu.3CG2G, Aradu.J3GJ6, Aradu.1H7JT, Aradu.M0247, Aradu.R42ZP, Aradu.T355I, Aradu.EEM8I, Aradu.X0KMT, Aradu.PJ5MX, Aradu.U6RYQ, Aradu.WZD8V, Aradu.P7ZSV, Aradu.39HX2, Aradu.IU8VU, Aradu.Y0PXR,
Aradu.HXR78, Aradu.HC4A1, Aradu.PFR3P, Aradu.E95Y0, Aradu.VUW7M, Aradu.ZW0KJ, Aradu.4E759, Aradu.IY93L, Aradu.X9HFT, Aradu.P6AFP, Aradu.ST3ZN, Aradu.M66BW, Aradu.MT2DA, Aradu.Q4FCW, Aradu.HP1K7, Aradu.UMC2B, Aradu.NBE04, Aradu.X7QZC, Aradu.VE8JS, Aradu.W9JMR, Aradu.19IZS, Aradu.T3H89, Aradu.TN0QL, Aradu.BGJ4E, Aradu.7F1K1,
Aradu.NDT8A, Aradu.QKV65, Aradu.A7MEG, Aradu.D037K, Aradu.BE6XZ, Aradu.A78BF, Aradu.5DG68, Aradu.D1FGN, Aradu.IF6C3, Aradu.LW0UZ, Aradu.NX0D1, Aradu.C7Q05, Aradu.V8Y8F, Aradu.KCS8E, Aradu.MT5ZP, Aradu.ED72H, Aradu.T0KCG, Aradu.MJ134, Aradu.W7LFI, Aradu.N64IJ, Aradu.S7CEF, Aradu.V7PDA, Aradu.N8CMN, Aradu.FQ6XD, Aradu.GWZ7A,
Aradu.CR73K, Aradu.GVC6C, Aradu.D1GBR, Aradu.99G6F, Aradu.1NR1F, Aradu.0X4TI, Aradu.LL55Y, Aradu.1TL24, Aradu.EM2BW, Aradu.UF9I8, Aradu.S00QT, Aradu.ZP2GZ, Aradu.JK7GC, Aradu.A1VIE, Aradu.03S22, Aradu.3C1S7, Aradu.F7HI6, Aradu.5RX5C, Aradu.TUA0X, Aradu.FSG5R, Aradu.CI6DE, Aradu.PKU31, Aradu.CH472, Aradu.A4ZJM, Aradu.7BX4H,
Aradu.5R394, Aradu.YP3L5, Aradu.GM0TR, Aradu.8M8BJ, Aradu.4QJ7K, Aradu.V4CWI, Aradu.V9VCU, Aradu.ZNS07, Aradu.52DEQ, Aradu.X6KFI, Aradu.YQG3K, Aradu.ZZ9EE, Aradu.CRC88, Aradu.4I166, Aradu.CZW32, Aradu.RIW5E, Aradu.B9V9S, Aradu.KZJ8G, Aradu.BWX16, Aradu.AB7HK, Aradu.P28BU, Aradu.ZE8WS, Aradu.G5WLZ, Aradu.X7PMY, Aradu.LQN4T,
Aradu.8ID72, Aradu.SDQ6B, Aradu.Z07BH, Aradu.959MX, Aradu.TY7A4, Aradu.LP6X3, Aradu.Y1TMX, Aradu.683BN, Aradu.N24M6, Aradu.U14SV, Aradu.X36Q4, Aradu.T7BZN, Aradu.M5PNA, Aradu.M3YTK, Aradu.GF12P, Aradu.U5BRX, Aradu.GB7Z4, Aradu.EGS0W, Aradu.JBI6K, Aradu.KKR6V, Aradu.CTE87, Aradu.1K9RY, Aradu.51YWZ, Aradu.G1PE7, Aradu.1E0KB,
Aradu.J9EF1, Aradu.R2Z17, Aradu.B018Q, Aradu.4TR4G, Aradu.8U98A, Aradu.39G9P, Aradu.NQ5RB, Aradu.6FB0H, Aradu.X3XEZ, Aradu.S0ASS, Aradu.GD4WK, Aradu.1235N, Aradu.V6BR1, Aradu.CUD1F, Aradu.9HQ0E, Aradu.0C758, Aradu.P9PXC, Aradu.MVR0Y, Aradu.Z693C, Aradu.B3HM1, Aradu.DU5UN, Aradu.T5GD5, Aradu.N19GT, Aradu.4V7WC, Aradu.FME4V,
Aradu.762H7, Aradu.WB332, Aradu.KP12T, Aradu.196BE, Aradu.SHF2C, Aradu.TBW5M, Aradu.QYL3B, Aradu.HZ14S, Aradu.WP30A, Aradu.U13TY, Aradu.PK56K, Aradu.1L4C6, Aradu.P7A87, Aradu.NV91Q, Aradu.M1HQE, Aradu.Q4R9J, Aradu.931PK, Aradu.3Y156, Aradu.AVI8G, Aradu.7VT91, Aradu.4206J, Aradu.RYC13, Aradu.UXN6T, Aradu.C0EWR, Aradu.JHI2F,
Aradu.YQM8E, Aradu.BI4HI, Aradu.8N1HX, Aradu.P7Z3S, Aradu.EHB8R, Aradu.L4G46, Aradu.NIH31, Aradu.R9TMR, Aradu.VYK8G, Aradu.EQ3HU, Aradu.17AIM, Aradu.V26BD, Aradu.VY5X0, Aradu.P5G0N, Aradu.8SJ0S, Aradu.AHY1U, Aradu.BI5M4, Aradu.VVS0F, Aradu.GV643, Aradu.L4S2F, Aradu.97H3I, Aradu.S0GBA, Aradu.CVP8E, Aradu.F2BPR, Aradu.M201K,
Aradu.4GU5A, Aradu.0GK1P, Aradu.U2CNG, Aradu.U3BMP, Aradu.50VF3, Aradu.UG2D3, Aradu.VVC8A, Aradu.833JW, Aradu.5A4RC, Aradu.A3NA9, Aradu.5I43L, Aradu.8D21Y, Aradu.YUC18, Aradu.W4DF8, Aradu.G0Z82, Aradu.GT1PK, Aradu.MN6GR, Aradu.M6J76, Aradu.QA1YT, Aradu.G7BKV, Aradu.K6SYA, Aradu.04B0F, Aradu.6C606, Aradu.R4XLV, Aradu.SF4JX,
Aradu.CP2AZ, Aradu.21MQU, Aradu.JRV5C, Aradu.ZK18U, Aradu.A75ZA, Aradu.5I35R, Aradu.VD7GZ, Aradu.HU7Y9, Aradu.5113I, Aradu.17EG7, Aradu.F7BLG, Aradu.09LHV, Aradu.PK6TC, Aradu.F5MYE, Aradu.VIU8Q, Aradu.X6HFY, Aradu.Z84W9, Aradu.WYE4I, Aradu.LPM18, Aradu.H3G7C, Aradu.UGM6Y, Aradu.1F8U9, Aradu.A8347, Aradu.PNV3Z, Aradu.TC40J,
Aradu.637TZ, Aradu.I0Y6M, Aradu.U9DZ8, Aradu.6CQ83, Aradu.G85IC, Aradu.V03DR, Aradu.EI0JF, Aradu.UX53C, Aradu.S7FXD, Aradu.XBM41, Aradu.C7QZF, Aradu.YMI4K, Aradu.FH1T2, Aradu.7W9BR, Aradu.ET9LE, Aradu.Y66P0, Aradu.PP8B2, Aradu.G76IS, Aradu.23I92, Aradu.PEP5T, Aradu.P2U93, Aradu.6J3B0, Aradu.I8U9S, Aradu.K7CLQ, Aradu.7B9PZ
